Organism: Pandoraea iniqua. Proteins placed by automatic annotation (unreviewed entries).

Sub-pathway: L-tryptophan from chorismate
Step 1 of 5: anthranilate synthase (EC 4.1.3.27). Genes: trpE (PIN31115_05260, A0A5E4ZB83)
  chorismate + L-glutamine = anthranilate + pyruvate + L-glutamate + H(+) [RHEA:21732]
Step 2 of 5: anthranilate phosphoribosyltransferase (EC 2.4.2.18). Genes: trpD (PIN31115_05267, A0A5E4ZBV1)
  N-(5-phospho-beta-D-ribosyl)anthranilate + diphosphate = 5-phospho-alpha-D-ribose 1-diphosphate + anthranilate [RHEA:11768]
Step 3 of 5: phosphoribosylanthranilate isomerase (EC 5.3.1.24). Genes: trpF (PIN31115_02305, A0A5E4UXW5)
  N-(5-phospho-beta-D-ribosyl)anthranilate = 1-(2-carboxyphenylamino)-1-deoxy-D-ribulose 5-phosphate [RHEA:21540]
Step 4 of 5: indole-3-glycerol-phosphate synthase (EC 4.1.1.48). Genes: trpC (PIN31115_05268, A0A5E4ZBI7)
  1-(2-carboxyphenylamino)-1-deoxy-D-ribulose 5-phosphate + H(+) = (1S,2R)-1-C-(indol-3-yl)glycerol 3-phosphate + CO2 + H2O [RHEA:23476]
Step 5 of 5: tryptophan synthase (EC 4.2.1.20). Genes: trpA (PIN31115_02308, A0A5E4UY40), trpB (PIN31115_02306, A0A5E4V093)
  (1S,2R)-1-C-(indol-3-yl)glycerol 3-phosphate + L-serine = D-glyceraldehyde 3-phosphate + L-tryptophan + H2O [RHEA:10532]

Pathway: L-tryptophan biosynthesis (amino-acid biosynthesis) in Pandoraea iniqua.
